7-cyano-7-deazaguanine biosynthesis in Niallia alba

Class: Purine metabolism. Proteins placed by automatic annotation (unreviewed entries).

Member: 6-carboxytetrahydropterin synthase (EC 4.1.2.50). Genes: queD (HHU08_08455, A0A7Y0K732)
  7,8-dihydroneopterin 3'-triphosphate + H2O = 6-carboxy-5,6,7,8-tetrahydropterin + triphosphate + acetaldehyde + 2 H(+) [RHEA:27966]
Member: 7-carboxy-7-deazaguanine synthase (EC 4.3.99.3). Genes: queE (HHU08_08460, A0A7Y0K7N1)
  6-carboxy-5,6,7,8-tetrahydropterin + H(+) = 7-carboxy-7-carbaguanine + NH4(+) [RHEA:27974]
Member: 7-cyano-7-deazaguanine synthase (EC 6.3.4.20). Genes: queC (HHU08_08450, A0A7Y0K7B5)
  7-carboxy-7-carbaguanine + NH4(+) + 2 ATP = 7-cyano-7-carbaguanine + 2 AMP + 2 diphosphate + 2 H(+) [RHEA:27982]
